Reactions with no subsystem in Spiroplasma cantharicola CC 1
Subsystem of EMBL GEMs Spiroplasma cantharicola CC 1, a genome-scale metabolic model of Spiroplasma cantharicola CC 1. It holds 5 reactions and 1 gene.

1. LL-diaminopimelate aminotransferase (DAPNH4T), EC 2.6.1.83
   LL-2,6-Diaminoheptanedioate + 2-Oxoglutarate -> L-Glutamate + H+ + H2O + 2,3,4,5-Tetrahydrodipicolinate  (cytosol)

2. Biomass reaction (Growth)
   0.000215957 10-Formyltetrahydrofolate + 0.497466 L-Alanine + 0.000215957 S-Adenosyl-L-methionine + 0.286451 L-Arginine + 0.233442 L-Asparagine + 0.233442 L-Aspartate + 52.4155 ATP + 0.00504062 Calcium + 0.00504062 Chloride + 0.000557809 CoA + 9.68419e-05 Co2+ + 0.129292 CTP + 0.000686609 Cu2+ + 0.0886878 L-Cysteine + 0.0253397 DATP + 0.0261638 DCTP + 0.0261638 DGTP + 0.0253397 DTTP + 0.000215957 FAD + 0.00650293 Fe2+ + 0.00756142 Fe3+ + 0.254849 L-Glutamine + 0.254849 L-Glutamate + 0.59329 Glycine + 0.208303 GTP + 47.0666 H2O + 0.0917461 L-Histidine + 0.281354 L-Isoleucine + 0.189029 Potassium + 0.436303 L-Leucine + 0.332324 L-Lysine + 0.148832 L-Methionine + 0.00840103 Magnesium + 0.000215957 5,10-Methylenetetrahydrofolate + 0.000669178 Mn2+ + 9.68419e-05 Menaquinol 8 + 0.00177318 NAD+ + 0.000432883 NADP+ + 0.179414 L-Phenylalanine + 0.214074 L-Proline + 0.000215957 Pyridoxal 5'-phosphate + 0.000215957 Riboflavin + 0.208977 L-Serine + 0.004201 Sulfate + 0.000215957 5,6,7,8-Tetrahydrofolate + 0.000215957 Thiamine diphosphate + 0.245675 L-Threonine + 0.0550478 L-Tryptophan + 0.133541 L-Tyrosine + 0.0968419 Undecaprenyl-diphospho-N-acetylmuramoyl-(N-acetylglucosamine)-L-ala-D-glu-meso-2,6-diaminopimeloyl-D-ala-D-ala + 0.139553 UTP + 0.409798 L-Valine + 0.000330231 Zinc -> 52.2462 ADP + 52.2462 H+ + 52.242 Phosphate + 0.749462 Diphosphate  (cytosol)

3. 2-hydroxyhepta-2,4-diene-1,7-dioate isomerase (HHDDI_1)
   2-Hydroxyhepta-2-4-dienedioate <-> 2-Oxohept-3-ene-1,7-dioate  (cytosol)

4. Phosphoglycerate mutase (PGM_1), EC 5.4.2.12
   3-Phospho-D-glycerate <-> D-Glycerate 2-phosphate  (cytosol)
   Genes: WP_053945839.1

5. Pyruvate synthase (POR_2)
   CoA + Pyruvate + Ferredoxin (oxidized form 4:2) <-> Acetyl-CoA + CO2 + H+ + Ferredoxin (reduced form 4:2)  (cytosol)